# Dnajb2
Organism: Mus musculus (translated from human by orthology)
Identifier: Q9QYI5
Protein name: DnaJ homolog subfamily B member 2

Regulation collected from pathway and interaction resources:
1. Csnk2a1 (Casein kinase II subunit alpha) acts on Dnajb2 [ELM, PhosphoSite; PMID 28031292]
2. Signalling regulators without a cited paper, each activates Dnajb2: Acvr1, Bmpr1b [Wang]; Akt1 [PhosphoNetworks, Wang]
3. Phosphorylation at Ser250 by Csnk2a1 [PhosphoSite]
4. Phosphorylation at Ser264 by Csnk2a1 [PhosphoSite]
5. Binding partners, no direction known: Smad4 [HPRD, SPIKE; PMID 15231748, 16189514]; Ubc [HINT, InnateDB, Lit-BM-17; PMID 15936278, 19285159]; Ubqln1 [DOMINO, HPRD, SPIKE; PMID 17082820]